# Pantothenate and CoA biosynthesis - Nostoc flagelliforme
KEGG pathway nfl00770
Organism: Nostoc flagelliforme (Prokaryotes > Bacteria > Cyanobacteriota > Nostoc)
The steps and any description are KEGG's general ones. This genome's genes are matched to them by orthology.
Class: Metabolism > Metabolism of cofactors and vitamins

## Coenzyme A biosynthesis, pantothenate => CoA (module M00120, complete in this genome)
Step 1: Pantothenate => D-4'-Phosphopantothenate. ATP + Pantothenate <=> ADP + D-4'-Phosphopantothenate (R03018, EC 2.7.1.33). Catalysed by type III pantothenate kinase: COO91_02778.
Step 2: D-4'-Phosphopantothenate => (R)-4'-Phosphopantothenoyl-L-cysteine. CTP + D-4'-Phosphopantothenate + L-Cysteine <=> CMP + Diphosphate + (R)-4'-Phosphopantothenoyl-L-cysteine (R04231, EC 6.3.2.5). Catalysed by phosphopantothenoylcysteine decarboxylase / phosphopantothenate---cysteine ligase: COO91_01731.
Step 3: (R)-4'-Phosphopantothenoyl-L-cysteine => Pantetheine 4'-phosphate. (R)-4'-Phosphopantothenoyl-L-cysteine <=> Pantetheine 4'-phosphate + CO2 (R03269, EC 4.1.1.36). Catalysed by phosphopantothenoylcysteine decarboxylase / phosphopantothenate---cysteine ligase: COO91_01731.
Step 4: Pantetheine 4'-phosphate <=> Dephospho-CoA. ATP + Pantetheine 4'-phosphate <=> Diphosphate + Dephospho-CoA (R03035, EC 2.7.7.3). Catalysed by pantetheine-phosphate adenylyltransferase: COO91_04434.
Step 5: Dephospho-CoA => CoA. ATP + Dephospho-CoA <=> ADP + CoA (R00130, EC 2.7.1.24). Catalysed by dephospho-CoA kinase: COO91_06226.

## Pantothenate biosynthesis, valine/L-aspartate => pantothenate (module M00119, partly present)
Step 1: L-Valine <=> 3-Methyl-2-oxobutanoic acid. Reaction R01214. No gene is listed for this step.
Step 2: 3-Methyl-2-oxobutanoic acid => 2-Dehydropantoate. 5,10-Methylenetetrahydrofolate + 3-Methyl-2-oxobutanoic acid + H2O <=> Tetrahydrofolate + 2-Dehydropantoate (R01226, EC 2.1.2.11). Catalysed by 3-methyl-2-oxobutanoate hydroxymethyltransferase: COO91_05990.
Step 3: 2-Dehydropantoate <=> (R)-Pantoate. (R)-Pantoate + NADP+ <=> 2-Dehydropantoate + NADPH + H+ (R02472, EC 1.1.1.169). Catalysed by 2-dehydropantoate 2-reductase: COO91_01674, COO91_04087.
Step 4: New starting compound: L-Aspartate => beta-Alanine. L-Aspartate <=> beta-Alanine + CO2 (R00489, EC 4.1.1.11). Catalysed by aspartate 1-decarboxylase: COO91_06325.
Step 5: (R)-Pantoate + beta-Alanine => Pantothenate. ATP + (R)-Pantoate + beta-Alanine <=> AMP + Diphosphate + Pantothenate (R02473, EC 6.3.2.1). Catalysed by pantoate ligase / CMP/dCMP kinase: COO91_00329.

## Further reactions
  3-Aminopropanal => beta-Alanine. 3-Aminopropanal + NAD+ + H2O <=> beta-Alanine + NADH + H+ (R00904, EC 1.2.1.3). Catalysed by aldehyde dehydrogenase (NAD+): COO91_02351, COO91_02963.
  CoA + Apo-[acyl-carrier protein] => Acyl-carrier protein + Adenosine 3',5'-bisphosphate. CoA + Apo-[acyl-carrier protein] <=> Adenosine 3',5'-bisphosphate + Acyl-carrier protein (R01625, EC 2.7.8.-). Catalysed by 4'-phosphopantetheinyl transferase: COO91_05171.
  Pyruvate => (S)-2-Acetolactate. (S)-2-Acetolactate + CO2 <=> 2 Pyruvate (R00226, EC 2.2.1.6). Catalysed by acetolactate synthase I/II/III large subunit: COO91_03172, COO91_07012; acetolactate synthase I/III small subunit: COO91_02511.
  (S)-2-Acetolactate => (R)-2,3-Dihydroxy-3-methylbutanoate. (R)-2,3-Dihydroxy-3-methylbutanoate + NADP+ <=> (S)-2-Acetolactate + NADPH + H+ (R04439, EC 1.1.1.86). Catalysed by ketol-acid reductoisomerase: COO91_00136, COO91_05312.
  (R)-2,3-Dihydroxy-3-methylbutanoate => 3-Methyl-2-oxobutanoic acid. (R)-2,3-Dihydroxy-3-methylbutanoate <=> 3-Methyl-2-oxobutanoic acid + H2O (R04441, EC 4.2.1.9). Catalysed by dihydroxy-acid dehydratase: COO91_04635, COO91_05075.
  Pantetheine => Pantetheine 4'-phosphate. ATP + Pantetheine <=> ADP + Pantetheine 4'-phosphate (R02971, EC 2.7.1.33). Catalysed by type III pantothenate kinase: COO91_02778.
  N-((R)-Pantothenoyl)-L-cysteine => (R)-4'-Phosphopantothenoyl-L-cysteine. ATP + N-((R)-Pantothenoyl)-L-cysteine <=> ADP + (R)-4'-Phosphopantothenoyl-L-cysteine (R04391, EC 2.7.1.33). Catalysed by type III pantothenate kinase: COO91_02778.

## Modules complete in this genome
  Coenzyme A biosynthesis, pantothenate => CoA (M00120)
